Organism: Bifidobacterium italicum. Proteins placed by automatic annotation (unreviewed entries).

Sub-pathway: D-glyceraldehyde 3-phosphate and glycerone phosphate from D-glucose
Step 2 of 4: glucose-6-phosphate isomerase (EC 5.3.1.9). Genes: pgi (B1400_1170, A0A2A2EJM4)
  alpha-D-glucose 6-phosphate = beta-D-fructose 6-phosphate [RHEA:11816]
Step 4 of 4: fructose-bisphosphate aldolase (EC 4.1.2.13). Genes: B1400_0443 (A0A2A2ELU9)
  beta-D-fructose 1,6-bisphosphate = D-glyceraldehyde 3-phosphate + dihydroxyacetone phosphate [RHEA:14729]

Sub-pathway: D-glyceraldehyde 3-phosphate from glycerone phosphate
Step 1 of 1: triose-phosphate isomerase (EC 5.3.1.1). Genes: tpiA (B1400_1268, A0A2A2EI56)
  D-glyceraldehyde 3-phosphate = dihydroxyacetone phosphate [RHEA:18585]

Sub-pathway: pyruvate from D-glyceraldehyde 3-phosphate
Step 2 of 5: phosphoglycerate kinase (EC 2.7.2.3). Genes: pgk (B1400_1267, A0A2A2EHK9)
  (2R)-3-phosphoglycerate + ATP = (2R)-3-phospho-glyceroyl phosphate + ADP [RHEA:14801]
Step 3 of 5: phosphoglycerate mutase (2,3-diphosphoglycerate-dependent) (EC 5.4.2.11); phosphoglycerate mutase (2,3-diphosphoglycerate-independent) (EC 5.4.2.12). Genes: gpmA (B1400_0936, A0A2A2EJH4)
  (2R)-2-phosphoglycerate = (2R)-3-phosphoglycerate [RHEA:15901]
Step 4 of 5: phosphopyruvate hydratase (EC 4.2.1.11). Genes: eno (B1400_1765, A0A2A2ED33)
  (2R)-2-phosphoglycerate = phosphoenolpyruvate + H2O [RHEA:10164]
Step 5 of 5: pyruvate kinase (EC 2.7.1.40). Genes: B1400_1368 (A0A2A2EIG5)
  pyruvate + ATP = phosphoenolpyruvate + ADP + H(+) [RHEA:18157]

Pathway: glycolysis (carbohydrate degradation) in Bifidobacterium italicum.
